# Coenzyme metabolism > molybdenum cofactor biosynthesis > molybdenum ion insertion

Organism: Chenopodium quinoa
Source: MapMan bin assignment (PLAZA 5.0)

Coenzyme metabolism > molybdenum cofactor biosynthesis > molybdenum ion insertion > bifunctional molybdopterin adenylyltransferase and molybdenumtransferase (CNX1) (2):
- LOC110688211 (molybdopterin biosynthesis protein CNX1-like)
- LOC110683519 (molybdopterin biosynthesis protein CNX1-like)

Identifier: 7.1.3
Parent bin: Coenzyme metabolism > molybdenum cofactor biosynthesis
Child terms with annotated genes: Coenzyme metabolism > molybdenum cofactor biosynthesis > molybdenum ion insertion > bifunctional molybdopterin adenylyltransferase and molybdenumtransferase (CNX1) (2)
